Protein modification > lipidation > Cys-linked prenylation > farnesylcysteine recycling
Spirodela polyrhiza, MapMan bin assignment (MapMan store resource 545)

Identifier: 18.3.2.2
Parent bin: Protein modification > lipidation > Cys-linked prenylation
Child terms with annotated genes: Protein modification > lipidation > Cys-linked prenylation > farnesylcysteine recycling > farnesyl-L-cysteine lyase (FLCY) (1); Protein modification > lipidation > Cys-linked prenylation > farnesylcysteine recycling > farnesol dehydrogenase (FLDH) (2); Protein modification > lipidation > Cys-linked prenylation > farnesylcysteine recycling > farnesol kinase (FOLK) (2)

Protein modification > lipidation > Cys-linked prenylation > farnesylcysteine recycling > farnesyl-L-cysteine lyase (FLCY) (1):
- spipo4g0098900

Protein modification > lipidation > Cys-linked prenylation > farnesylcysteine recycling > farnesol dehydrogenase (FLDH) (2):
spipo4g0010000, spipo4g0010100

Protein modification > lipidation > Cys-linked prenylation > farnesylcysteine recycling > farnesol kinase (FOLK) (2):
spipo22g0030900, spipo22g0030700
